Organism: Malaciobacter halophilus. Proteins placed by automatic annotation (unreviewed entries).

Sub-pathway: malonyl-CoA from acetyl-CoA
Step 1 of 1: biotin carboxylase (EC 6.3.4.14). Genes: accC (CP960_09985, A0A2N1J160)
  N(6)-biotinyl-L-lysyl-[protein] + hydrogencarbonate + ATP = N(6)-carboxybiotinyl-L-lysyl-[protein] + ADP + phosphate + H(+) [RHEA:13501]
Step 1 of 1: acetyl-CoA carboxytransferase (EC 2.1.3.15). Genes: accD (CP960_12890, A0A2N1IZM3), accA (CP960_05185, A0A2N1J420)
  N(6)-carboxybiotinyl-L-lysyl-[protein] + acetyl-CoA = N(6)-biotinyl-L-lysyl-[protein] + malonyl-CoA [RHEA:54728]

Pathway: malonyl-CoA biosynthesis (lipid metabolism) in Malaciobacter halophilus.
